Organism: Homo sapiens
Modification: phosphorylation
Evidence: text mining, prediction, high-throughput screens or automatic expansion of pathway diagrams; not curated as such by hand; the effect may be indirect

Proteins and sites reported downstream:
MYC: Thr58 [REACH; PMID 27684546]; Ser62 [REACH; PMID 27684546]

Upstream protein: RLIM
Protein name: E3 ubiquitin-protein ligase RLIM